AGORA2 Lactobacillus sanfranciscensis TMW 1 2137: Reactions with no subsystem
Organism: Lactobacillus sanfranciscensis TMW 1 2137
1 reaction.

reaction | equation | compartment | EC | gene rule | PMID
bio1 | 0.0030965 10-Formyltetrahydrofolate + 0.0030965 2-Demethylmenaquinone 8 + 0.0030965 5-Methyltetrahydrofolate + 0.0030965 acyl carrier protein + 0.025011 Peptidoglycan polymer (n subunits) + 0.0030965 Adenosylcobalamin + 0.42793 L-alanine + 0.0030965 S-Adenosyl-L-methionine + 0.2467 L-arginine + 0.20083 L-asparagine + 0.20083 L-aspartate + 40.1102 ATP + 0.0030965 calcium(2+) + 0.0030965 Chloride + 0.010648 cardiolipin (tetraoctadecanoyl, n-C18:0) + 0.010648 cardiolipin (14-methyl-hexadecanoyl, anteiso-C17) + 0.010648 cardiolipin (15-methyl-hexadecanoyl, iso-C17) + 0.0030965 Coenzyme A + 0.0030965 Co2+ + 0.084104 CTP + 0.0030965 Cu2+ + 0.076147 L-cysteine + 0.020926 dATP + 0.01112 dCTP + 0.01112 dGTP + DNA replication + 0.020926 dTTP + 0.0030965 Flavin adenine dinucleotide oxidized + 0.0030965 Fe2+ + 0.0030965 Fe3+ + 0.21909 L-glutamine + 0.21909 L-glutamate + 0.50987 Glycine + 0.001806 glycerol teichoic acid (n=45), linked, unsubstituted + 0.001806 glycerol teichoic acid (n=45), linked, D-ala substituted + 0.001806 glycerol teichoic acid (n=45), linked, glucose substituted + 0.0030965 Reduced glutathione + 0.13541 GTP + 35.5403 Water + 0.079264 L-histidine + 0.2418 L-isoleucine + 0.0030965 potassium + 0.37539 L-leucine + 0.28544 L-lysine + 0.1278 L-methionine + 0.0030965 magnesium + 0.0030965 Mn2+ + 0.0030965 Menaquinone 8 + 0.0030965 Nicotinamide adenine dinucleotide + 0.0030965 Nicotinamide adenine dinucleotide phosphate + 0.010648 phosphatidylethanolamine (dioctadecanoyl, n-C18:0) + 0.010648 Phosphatidylethanolamine (14-methyl-hexadecanoyl, anteiso-C17) + 0.010648 Phosphatidylethanolamine (15-methyl-hexadecanoyl, iso-C17) + 0.010648 Phosphatidylglycerol (dioctadecanoyl, n-C18:0) + 0.010648 Phosphatidylglycerol (14-methyl-hexadecanoyl, anteiso-C17) + 0.010648 Phosphatidylglycerol (15-methyl-hexadecanoyl, iso-C17) + 0.15452 L-phenylalanine + 0.0030965 Protoheme + 0.18435 L-proline + Protein biosynthesis + 0.0030965 Putrescine + 0.0030965 Pyridoxal 5-phosphate + 0.0030965 Ubiquinone-8 + 0.0030965 Riboflavin + RNA transcription + 0.17946 L-serine + 0.0030965 Siroheme + 0.0030965 sulfate + 0.0030965 Spermidine + 0.001885 minor teichoic acid (acetylgalactosamine glucose phosphate, n=30) + 0.0030965 5,6,7,8-Tetrahydrofolate + 0.0030965 Thiamine diphosphate + 0.21107 L-threonine + 0.047202 L-tryptophan + 0.12068 L-tyrosine + 0.025011 Undecaprenyl diphosphate + 0.090832 UTP + 0.35223 L-valine + 0.0030965 Zinc -> 0.025011 Peptidoglycan polymer (n-1 subunits) + 40 ADP + 0.0030965 apoprotein + Produced biomass + 0.0030965 Cobinamide + 0.0030965 5,6-Dimethylbenzimidazole + 40 proton + 39.9969 hydrogenphosphate + 0.48461 Diphosphate | cytoplasm | - | - | -